# RNA biosynthesis > RNA polymerase II-dependent transcription > upstream transcription pausing

Organism: Zoysia japonica ssp. nagirizaki
Source: MapMan bin assignment (PLAZA 5.0)

RNA biosynthesis > RNA polymerase II-dependent transcription > upstream transcription pausing > regulatory protein (BDR) (2):
Zjn_sc00086.1.g01290.1.sm.mkhc Zjn_sc00045.1.g00870.1.sm.mkhc

Identifier: 15.3.7
Parent bin: RNA biosynthesis > RNA polymerase II-dependent transcription
Child terms with annotated genes: RNA biosynthesis > RNA polymerase II-dependent transcription > upstream transcription pausing > regulatory protein (BDR) (2)
